Organism: Epilithonimonas zeae. Proteins placed by automatic annotation (unreviewed entries).

Sub-pathway: UMP from uridine
Step 1 of 1: uridine/cytidine kinase (EC 2.7.1.48). Genes: SAMN05444409_1752 (A0A1N6GBB6)
  uridine + ATP = UMP + ADP + H(+) [RHEA:16825]
  cytidine + ATP = CMP + ADP + H(+) [RHEA:24674]

Pathway: UMP biosynthesis via salvage pathway (pyrimidine metabolism) in Epilithonimonas zeae.
